guanine and guanosine salvage III

Organism: Solanum lycopersicum
Source: TomatoCyc table of 20230103 (computationally predicted pathway/genome database)

Identifier: PWY-6618
Pathway class: Guanine and Guanosine Salvage
Linked pathways: guanosine -> guanosine nucleotides degradation III
Evidence in the reference record: experimental

Summary (from the reference record of this pathway):
Guanosine nucleotides can be synthesized de novo. In that route GMP (GMP) is synthesized via inosine-5'-phosphate (IMP) and xanthosine-5-phosphate (XMP), which is converted to GMP by the action of GMP synthetase, an enzyme that can use either glutamine or ammonia as substrate (see guanosine nucleotides de novo biosynthesis). Note that the free base guanine or the ribonucleoside guanosine are not produced via the de novo pathway. Many organisms can also recycle guanosine nucleotides by a combination of degradation and salvage pathways. The degradation pathway is responsible for the degradation of the nucleotides to the nucleoside guanosine and the base guanine, which can be further degraded via xanthine and urate, and eventually catabolized to basic building blocks (see superpathway of guanosine nucleotides degradation (plants)). However, both guanosine and guanine can be salvaged by certain enzymes, and be converted back to nucleotide form. The enzyme inosine-guanosine kinase (EC 2.7.1.73), which has been studied in E. coli, can phosphorylate guanosine directly to the mono-nucleotide GMP. Even though genes encoding this enzyme have been identified only in bacteria and archaea [PMID 10879466], this activity has also been reported for artichoke, Helianthus tuberosus. Other routes from guanosine to GMP are described in guanine and guanosine salvage I and guanine and guanosine salvage II. Either of these routes enables the organism to salvage the degradation products of guanosine nucleotides, and recycle them back to nucleotide form.

Reactions in order:
1. guanosine + ATP => H+ + GMP + ADP (EC 2.7.1.73; GUANOSINEKIN-RXN)
   no enzyme is linked to this step in the database
